superpathway of L-phenylalanine and L-tyrosine biosynthesis

Organism: Oryza glaberrima
Source: OglaberrimaCyc enzyme list, placed on PMN pathways by enzyme name (computationally predicted pathway/genome database)

Identifier: PWY-3481
Pathway class: Amino Acid Biosynthesis
Sub-pathways: L-phenylalanine biosynthesis II; L-tyrosine biosynthesis II
Evidence in the reference record: computational

Summary (from the reference record of this pathway):
The three aromatic amino acids tryptophan, tyrosine, and phenylalanine are all derived from a common precursor chorismate. In tyrosine and phenylalanine biosynthesis, chorismate is first converted to an intermediate prephenate. There are two possible routes to synthesize phenylalanine or tyrosine from the intermediate prephenate: 1) via arogenate by the activity of prephenate aminotransferase, illustrated here, or 2) via phenylpyruvate by the activity of prephenate dehydratase for phenylalanine synthesis, or via hydroxyphenylpyruvate by the activity of prephenate dehydrogenase for tyrosine synthesis. The latter route has been confirmed in many microorganisms including E.coli and yeast. In fact, the two alternative routes have been reported co-exist in microorganisms. However, compiling evidence suggests that many plants may only employ the arogenate route for phenylalanine and tyrosine synthesis. There is so far no sound evidence support the other route in plants.

Reactions in order:
[L-phenylalanine biosynthesis II]
1. chorismate => prephenate (EC 5.4.99.5; CHORISMATEMUT-RXN)
   enzyme: chorismate mutase, encoded by ORGLA08G0141500, ORGLA02G0056700, ORGLA01G0260400, ORGLA12G0203300
2. prephenate + L-glutamate <=> L-arogenate + 2-oxoglutarate (EC 2.6.1.79; PREPHENATE-TRANSAMINE-RXN)
   no enzyme is linked to this step in the database
3. H+ + L-arogenate => CO2 + H2O + L-phenylalanine (EC 4.2.1.91; CARBOXYCYCLOHEXADIENYL-DEHYDRATASE-RXN)
   enzyme: arogenate dehydratase, encoded by ORGLA04G0085900, ORGLA08G0126100, ORGLA08G0135100, ORGLA07G0130500, ORGLA02G0145200
[L-tyrosine biosynthesis II]
4. L-arogenate + NADP+ => L-tyrosine + CO2 + NADPH (EC 1.3.1.78; RXN-5682)
   enzyme: arogenate dehydrogenase, encoded by ORGLA06G0226700, ORGLA06G0226900, ORGLA06G0147500
   follows step 2

Genes (12): ORGLA08G0141500, ORGLA02G0056700, ORGLA01G0260400, ORGLA12G0203300, ORGLA04G0085900, ORGLA08G0126100, ORGLA08G0135100, ORGLA07G0130500, ORGLA02G0145200, ORGLA06G0226700, ORGLA06G0226900, ORGLA06G0147500
